Pathway: Galactose metabolism - Loxodonta africana (African savanna elephant)
KEGG pathway lav00052
Organism: Loxodonta africana (African savanna elephant) (Eukaryotes > Animals > Mammals > Proboscidea)
Derived from the reference map by orthology, which does not show that the pathway is active here.
Class: Metabolism > Carbohydrate metabolism

## Galactose degradation, Leloir pathway, galactose => alpha-D-glucose-1P (module M00632, complete in this genome)
1. D-Galactose <=> alpha-D-Galactose (R10619, EC 5.1.3.3). Catalysed by aldose 1-epimerase: GALM (100655756).
2. alpha-D-Galactose => alpha-D-Galactose 1-phosphate. ATP + alpha-D-Galactose <=> ADP + alpha-D-Galactose 1-phosphate (R01092, EC 2.7.1.6). Catalysed by galactokinase: GALK1 (100671592).
3. alpha-D-Galactose 1-phosphate + UDP-glucose <=> UDP-alpha-D-galactose + D-Glucose 1-phosphate. UDP-glucose + alpha-D-Galactose 1-phosphate <=> D-Glucose 1-phosphate + UDP-alpha-D-galactose (R00955, EC 2.7.7.12). Catalysed by UDPglucose--hexose-1-phosphate uridylyltransferase: GALT (100672221).
4. UDP-alpha-D-galactose <=> UDP-glucose. UDP-glucose <=> UDP-alpha-D-galactose (R00291, EC 5.1.3.2). Catalysed by UDP-glucose 4-epimerase: GALE (100666947).

## Further reactions
* D-Galactose <=> Galactitol. D-Galactose + NADH + H+ <=> Galactitol + NAD+ (R01093, EC 1.1.1.21). Catalysed by aldehyde reductase: 100673621, AKR1B1 (100676373).
* D-Tagatose 6-phosphate <=> D-Tagatose 1,6-bisphosphate. D-Tagatose 6-phosphate + ATP <=> D-Tagatose 1,6-bisphosphate + ADP (R03236, EC 2.7.1.11). Catalysed by 6-phosphofructokinase 1: PFKL (100660422), PFKP (100661148), PFKM (100676111).
* D-Tagatose 6-phosphate <=> D-Tagatose 1,6-bisphosphate. CTP + D-Tagatose 6-phosphate <=> CDP + D-Tagatose 1,6-bisphosphate (R03237, EC 2.7.1.11). Catalysed by 6-phosphofructokinase 1: PFKL, PFKP, PFKM.
* D-Tagatose 6-phosphate <=> D-Tagatose 1,6-bisphosphate. UTP + D-Tagatose 6-phosphate <=> UDP + D-Tagatose 1,6-bisphosphate (R03238, EC 2.7.1.11). Catalysed by 6-phosphofructokinase 1: PFKL, PFKP, PFKM.
* D-Tagatose 6-phosphate <=> D-Tagatose 1,6-bisphosphate. ITP + D-Tagatose 6-phosphate <=> IDP + D-Tagatose 1,6-bisphosphate (R03239, EC 2.7.1.11). Catalysed by 6-phosphofructokinase 1: PFKL, PFKP, PFKM.
* D-Galactose <=> Galactitol. D-Galactose + NADPH + H+ <=> Galactitol + NADP+ (R01095, EC 1.1.1.21). Catalysed by aldehyde reductase: 100673621, AKR1B1.
* UDP-alpha-D-galactose => Lactose. UDP-alpha-D-galactose + D-Glucose <=> UDP + Lactose (R00503, EC 2.4.1.22). Catalysed by alpha-lactalbumin: LALBA (100677246); beta-1,4-galactosyltransferase 1: B4GALT1 (100659897); beta-1,4-galactosyltransferase 2: B4GALT2 (100657659).
* Lactose => alpha-D-Glucose + D-Galactose. Lactose + H2O <=> alpha-D-Glucose + D-Galactose (R01678, EC 3.2.1.108, 3.2.1.23). Catalysed by lactase-phlorizin hydrolase: LCT (100661599); beta-galactosidase: GLB1 (100664567).
* alpha-D-Glucose <=> alpha-D-Glucose 6-phosphate. ATP + alpha-D-Glucose <=> ADP + alpha-D-Glucose 6-phosphate (R01786, EC 2.7.1.1, 2.7.1.2). Catalysed by hexokinase: HK2 (100660114), HK3 (100661681), HK1 (100669094), HKDC1 (100677445); glucokinase: GCK (100658238).
* alpha-D-Glucose 6-phosphate <=> alpha-D-Glucose. alpha-D-Glucose 6-phosphate + H2O <=> alpha-D-Glucose + Orthophosphate (R01788, EC 3.1.3.9). Catalysed by glucose-6-phosphatase: G6PC3 (100657260), G6PC2 (100670402), G6PC1 (100676625).
* alpha-D-Galactosyl-(1->3)-1D-myo-inositol <=> D-Galactose + myo-Inositol. alpha-D-Galactosyl-(1->3)-1D-myo-inositol + H2O <=> myo-Inositol + D-Galactose (R01194, EC 3.2.1.22). Catalysed by alpha-galactosidase: GLA (100654939).
* Raffinose => Sucrose. Raffinose + H2O <=> D-Galactose + Sucrose (R01103, EC 3.2.1.22). Catalysed by alpha-galactosidase: GLA.
* Sucrose => D-Glucose + D-Fructose. Sucrose + H2O <=> D-Fructose + D-Glucose (R00801, EC 3.2.1.10, 3.2.1.20, 3.2.1.48). Catalysed by sucrase-isomaltase: SI (100666668); maltase-glucoamylase: MGAM2 (100661007), MGAM (100661293); lysosomal alpha-glucosidase: GAA (100659459); neutral alpha-glucosidase C: GANC (100675693).
* Melibiose => D-Galactose + D-Glucose. Melibiose + H2O <=> D-Galactose + D-Glucose (R01101, EC 3.2.1.22). Catalysed by alpha-galactosidase: GLA.
* Stachyose => D-Galactose + Raffinose. Stachyose + H2O <=> Raffinose + D-Galactose (R03634, EC 3.2.1.22). Catalysed by alpha-galactosidase: GLA.
* D-Gal alpha 1->6D-Gal alpha 1->6D-Glucose => Melibiose + D-Galactose. D-Gal alpha 1->6D-Gal alpha 1->6D-Glucose + H2O <=> D-Galactose + Melibiose (R05549, EC 3.2.1.22). Catalysed by alpha-galactosidase: GLA.
* D-Glucose 1-phosphate <=> UDP-glucose. UTP + D-Glucose 1-phosphate <=> Diphosphate + UDP-glucose (R00289, EC 2.7.7.9). Catalysed by UTP--glucose-1-phosphate uridylyltransferase: UGP2 (100659640).
* D-Glucose 1-phosphate <=> alpha-D-Glucose 6-phosphate (R00959, EC 5.4.2.2). Catalysed by phosphoglucomutase: PGM1 (100667216); phosphoglucomutase / phosphopentomutase: PGM2 (100671091).
* 3-beta-D-Galactosyl-sn-glycerol <=> Glycerol + D-Galactose. 3-beta-D-Galactosyl-sn-glycerol + H2O <=> D-Galactose + Glycerol (R01104, EC 3.2.1.22). Catalysed by alpha-galactosidase: GLA.
* Epimelibiose <=> D-Mannose + D-Galactose. Epimelibiose + H2O <=> D-Mannose + D-Galactose (R01329, EC 3.2.1.22). Catalysed by alpha-galactosidase: GLA.
* Melibiitol <=> D-Sorbitol + D-Galactose. Melibiitol + H2O <=> D-Sorbitol + D-Galactose (R02926, EC 3.2.1.22). Catalysed by alpha-galactosidase: GLA.

## Modules complete in this genome
* Galactose degradation, Leloir pathway, galactose => alpha-D-glucose-1P (M00632)
* UDP-Gal biosynthesis, Gal => UDP-Gal (M00554)
